One subsystem of Gut microbiome atlas model msp_0597, a genome-scale metabolic model of unclassified Clostridiales 5 (metagenomic species pangenome msp_0597): 10 reactions.
The model file names no subsystems; reactions are grouped by the subsystem or pathway that their identifiers have in BiGG, VMH, KEGG or MetaCyc, so a group may be only a fragment of its pathway.

1. rxn04848, EC 1.14.14.1
   15(S)-HPETE => 15H-11,12-EETA  (cytosol)

2. rxn04850, EC 1.14.14.1
   H2O + 15H-11,12-EETA => 11,12,15-THETA  (cytosol)

3. rxn04849, EC 1.14.14.1
   15(S)-HPETE => 11H-14,15-EETA  (cytosol)

4. rxn04851, EC 1.14.14.1
   H2O + 11H-14,15-EETA => 11,14,15-THETA  (cytosol)

5. rxn04852, EC 1.14.14.1
   NADPH + O2 + H+ + Arachidonate => H2O + NADP + 19(S)-HETE  (cytosol)

6. rxn04854, EC 1.14.14.1
   NADPH + O2 + H+ + Arachidonate => H2O + NADP + 14,15-EET  (cytosol)

7. rxn04856, EC 1.14.14.1
   NADPH + O2 + H+ + Arachidonate => H2O + NADP + 11,12-EET  (cytosol)

8. rxn04857, EC 1.14.14.1
   NADPH + O2 + H+ + Arachidonate => H2O + NADP + 8,9-EET  (cytosol)

9. rxn04858, EC 1.14.14.1
   NADPH + O2 + H+ + Arachidonate => H2O + NADP + 5,6-EET  (cytosol)

10. rxn04860, EC 1.14.14.1
   NADPH + O2 + H+ + Arachidonate => H2O + NADP + 16(R)-HETE  (cytosol)

Subsystem: Arachidonic acid metabolism